Pentose phosphate pathway in Nitrobacter winogradskyi Nb 255
Subsystem of EMBL GEMs Nitrobacter winogradskyi Nb 255, a genome-scale metabolic model of Nitrobacter winogradskyi Nb 255. It holds 11 reactions and 8 genes.
The model file names no subsystems; reactions are grouped by the subsystem or pathway that their identifiers have in BiGG, VMH, KEGG or MetaCyc, so a group may be only a fragment of its pathway.

1. Sedoheptulose 1,7-bisphosphate D-glyceraldehyde-3-phosphate-lyase, EC 4.1.2.13
   Sedoheptulose 1,7-bisphosphate ⇌ Dihydroxyacetone phosphate + D-Erythrose 4-phosphate  (cytosol)
   Genes: WP_011315891.1

2. Transaldolase, EC 2.2.1.2
   Glyceraldehyde 3-phosphate + Sedoheptulose 7-phosphate ⇌ D-Erythrose 4-phosphate + D-Fructose 6-phosphate  (cytosol)
   Genes: WP_041345655.1

3. Transketolase, EC 2.2.1.1
   D-Erythrose 4-phosphate + D-Xylulose 5-phosphate ⇌ D-Fructose 6-phosphate + Glyceraldehyde 3-phosphate  (cytosol)
   Genes: WP_011315932.1

4. Transketolase, EC 2.2.1.1
   Alpha-D-Ribose 5-phosphate + D-Xylulose 5-phosphate ⇌ Glyceraldehyde 3-phosphate + Sedoheptulose 7-phosphate  (cytosol)
   Genes: WP_011315932.1

5. Beta-D-Glucose-6-phosphate NADP+ 1-oxoreductase, EC 1.1.1.49
   NADP+ + Beta D glucose 6 phosphate → 6-phospho-D-glucono-1,5-lactone + H+ + NADPH  (cytosol)
   Genes: WP_011315846.1

6. Glucose 6-phosphate dehydrogenase, EC 1.1.1.49
   D-Glucose 6-phosphate + NADP+ ⇌ 6-phospho-D-glucono-1,5-lactone + H+ + NADPH  (cytosol)
   Genes: WP_011315846.1

7. 6-phosphogluconolactonase, EC 3.1.1.31
   6-phospho-D-glucono-1,5-lactone + H2O → 6-Phospho-D-gluconate + H+  (cytosol)
   Genes: WP_011315847.1

8. Phosphogluconate dehydrogenase, EC 1.1.1.44
   6-Phospho-D-gluconate + NADP+ → CO2 + NADPH + D-Ribulose 5-phosphate  (cytosol)
   Genes: WP_011315845.1

9. Ribulose 5-phosphate 3-epimerase, EC 5.1.3.1
   D-Ribulose 5-phosphate ⇌ D-Xylulose 5-phosphate  (cytosol)
   Genes: WP_011315441.1

10. Ribose-5-phosphate isomerase, EC 5.3.1.6
   Alpha-D-Ribose 5-phosphate ⇌ D-Ribulose 5-phosphate  (cytosol)
   Genes: WP_011314512.1

11. Sedoheptulose-bisphosphatase, EC 3.1.3.37
   H2O + Sedoheptulose 1,7-bisphosphate → Phosphate + Sedoheptulose 7-phosphate  (cytosol)